Agmatine biosynthesis in Marinobacter flavimaris

Class: Amine and polyamine biosynthesis. Proteins placed by automatic annotation (unreviewed entries).

Sub-pathway: agmatine from L-arginine
Step 1 of 1: arginine decarboxylase (EC 4.1.1.19). Genes: speA (DXI23_17785, A0A3D8GYJ2)
  L-arginine + H(+) = agmatine + CO2 [RHEA:17641]
